# Nucleotide metabolism > pyrimidines > catabolism > pseudouridine catabolic pathway

Organism: Arabidopsis thaliana
Source: MapMan bin assignment (MapMan store resource 532)

Nucleotide metabolism > pyrimidines > catabolism > pseudouridine catabolic pathway > pseudouridine kinase (PUKI) (1):
- AT1G49350 (pfkB-like carbohydrate kinase family protein)

Nucleotide metabolism > pyrimidines > catabolism > pseudouridine catabolic pathway > pseudouridine monophosphate glycosylase (PUMY) (1):
- AT1G50510 (indigoidine synthase A family protein)

Identifier: 6.2.4.7
Parent bin: Nucleotide metabolism > pyrimidines > catabolism
Child terms with annotated genes: Nucleotide metabolism > pyrimidines > catabolism > pseudouridine catabolic pathway > pseudouridine kinase (PUKI) (1); Nucleotide metabolism > pyrimidines > catabolism > pseudouridine catabolic pathway > pseudouridine monophosphate glycosylase (PUMY) (1)
